Pathway: Base excision repair - Nocardia iowensis
KEGG pathway nie03410
Organism: Nocardia iowensis (Prokaryotes > Bacteria > Actinomycetota > Nocardia)
The steps and any description are KEGG's general ones. This genome's genes are matched to them by orthology.
Class: Genetic Information Processing > Replication and repair

Genes:
* nth (KV110_02340): endonuclease III [K10773; EC 3.2.2.-, 4.2.99.18]
* KV110_30550: uracil-DNA glycosylase [K03648; EC 3.2.2.27]
* KV110_02815: A/G-specific adenine glycosylase [K03575; EC 3.2.2.31]
* KV110_13085: DNA-3-methyladenine glycosylase [K03652; EC 3.2.2.21]
* mutM (KV110_30405): bifunctional DNA-formamidopyrimidine glycosylase/DNA-(apurinic or apyrimidinic site) lyase [K10563; EC 3.2.2.23, 4.2.99.18]
* KV110_36960: Fpg/Nei family DNA glycosylase [K10563; EC 3.2.2.23, 4.2.99.18]
* KV110_06240: Fpg/Nei family DNA glycosylase [K05522; EC 3.2.2.-, 4.2.99.18]
* KV110_09280: Fpg/Nei family DNA glycosylase [K05522; EC 3.2.2.-, 4.2.99.18]
* KV110_16565: hypothetical protein [K01247; EC 3.2.2.21]
* KV110_35230: helix-turn-helix domain-containing protein [K13529; EC 3.2.2.21]
* KV110_34740: DNA-3-methyladenine glycosylase I [K01246; EC 3.2.2.20]
* KV110_25315: UdgX family uracil-DNA binding protein [K21929; EC 3.2.2.27]
* KV110_36455: uracil-DNA glycosylase [K21929; EC 3.2.2.27]
* xth (KV110_05940): exodeoxyribonuclease III [K01142; EC 3.1.11.2]
* xth (KV110_38880): exodeoxyribonuclease III [K01142; EC 3.1.11.2]
* KV110_34410: deoxyribonuclease IV [K01151; EC 3.1.21.2]
* polA (KV110_12415): DNA polymerase I [K02335; EC 2.7.7.7]
* ligA (KV110_23925): NAD-dependent DNA ligase LigA [K01972; EC 6.5.1.2]
* ligA (KV110_31020): NAD-dependent DNA ligase LigA [K01972; EC 6.5.1.2]
